Tetrahydrofolate interconversion in Phytoactinopolyspora halotolerans

Class: One-carbon metabolism. Proteins placed by automatic annotation (unreviewed entries).

Member: glycine hydroxymethyltransferase (EC 2.1.2.1). Genes: glyA (G1H10_14520, A0A6L9S864)
  (6R)-5,10-methylene-5,6,7,8-tetrahydrofolate + glycine + H2O = (6S)-5,6,7,8-tetrahydrofolate + L-serine [RHEA:15481]
Member: methylenetetrahydrofolate reductase (NADH) (EC 1.5.1.54); methylenetetrahydrofolate reductase [NAD(P)H] (EC 1.5.1.20). Genes: G1H10_09670 (A0A6L9S5W4), G1H10_19455 (A0A6L9SCE4), metF (G1H10_29085, A0A6L9SIW4)
  (6S)-5-methyl-5,6,7,8-tetrahydrofolate + NAD(+) = (6R)-5,10-methylene-5,6,7,8-tetrahydrofolate + NADH + H(+) [RHEA:19821]
Member: formate--tetrahydrofolate ligase (EC 6.3.4.3). Genes: fhs (G1H10_19450, A0A6L9SBC1)
  (6S)-5,6,7,8-tetrahydrofolate + formate + ATP = (6R)-10-formyltetrahydrofolate + ADP + phosphate [RHEA:20221]
Member: methylenetetrahydrofolate dehydrogenase (NADP(+)) (EC 1.5.1.5); methenyltetrahydrofolate cyclohydrolase (EC 3.5.4.9). Genes: folD (G1H10_05130, A0A6L9S264)
  (6R)-5,10-methylene-5,6,7,8-tetrahydrofolate + NADP(+) = (6R)-5,10-methenyltetrahydrofolate + NADPH [RHEA:22812]
  (6R)-5,10-methenyltetrahydrofolate + H2O = (6R)-10-formyltetrahydrofolate + H(+) [RHEA:23700]
